AGORA2 Paeniclostridium sordellii R29426: Nucleotide interconversion
Organism: Paeniclostridium sordellii R29426
44 reactions and 32 genes.
Reactions are grouped by the subsystem they have in other AGORA2 strains.

reaction | equation | compartment | EC | gene rule | PMID
2,3-Cyclic UMP 3-nucleotidohydrolase | 2,3-cyclic UMP(1-) + H2O => 3-UMP(2-) + H+ | cytoplasm | 3.1.4.16 | Paeniclostridium_sordellii_R29426__.RAST.CDS.1470 or Paeniclostridium_sordellii_R29426__.RAST.CDS.1243 | -
2,3-Cyclic CMP 3-nucleotidohydrolase | 2,3-Cyclic CMP + H2O => 3-cmp + H+ | cytoplasm | 3.1.4.16 | Paeniclostridium_sordellii_R29426__.RAST.CDS.1243 or Paeniclostridium_sordellii_R29426__.RAST.CDS.1470 | -
2,3-Cyclic AMP 3-nucleotidohydrolase | 2,3-Cyclic AMP + H2O => 3-AMP(2-) + H+ | cytoplasm | 3.1.4.16 | Paeniclostridium_sordellii_R29426__.RAST.CDS.1470 or Paeniclostridium_sordellii_R29426__.RAST.CDS.1243 | -
2,3-Cyclic GMP 3-nucleotidohydrolase | 2,3-Cyclic GMP + H2O => 3-GMP + H+ | cytoplasm | 3.1.4.16 | Paeniclostridium_sordellii_R29426__.RAST.CDS.1470 or Paeniclostridium_sordellii_R29426__.RAST.CDS.1243 | -
Adenylate Kinase | AMP + ATP <=> 2 ADP | cytoplasm | 2.7.4.3 | Paeniclostridium_sordellii_R29426__.RAST.CDS.2007 | -
adenylate kinase (Inorganic triphosphate) | AMP + triphosphate(5-) <=> ADP + Diphosphate | cytoplasm | 2.7.4.3 | Paeniclostridium_sordellii_R29426__.RAST.CDS.2007 | -
ADPribose Diphosphatase | ADPribose + H2O => AMP + 2 H+ + alpha-D-Ribose 5-phosphate | cytoplasm | 3.6.1.13 | Paeniclostridium_sordellii_R29426__.RAST.CDS.1678 or Paeniclostridium_sordellii_R29426__.RAST.CDS.2563 | -
Adenylosuccinate Synthase | L-aspartate + GTP + IMP => N6-(1,2-Dicarboxyethyl)-AMP + GDP + 2 H+ + phosphate | cytoplasm | 6.3.4.4 | Paeniclostridium_sordellii_R29426__.RAST.CDS.3641 | -
3, 5-Bisphosphate Nucleotidase | H2O + adenosine 3,5-bismonophosphate(4-) => AMP + phosphate | cytoplasm | 3.1.3.7, 3.1.3.97 | - | -
ATPcytidine 5-Phosphotransferase | ATP + Cytidine => ADP + CMP + H+ | cytoplasm | 2.7.1.213, 2.7.1.48 | Paeniclostridium_sordellii_R29426__.RAST.CDS.2554 or Paeniclostridium_sordellii_R29426__.RAST.CDS.3106 | -
cytidine kinase (GTP) | Cytidine + GTP => CMP + GDP + H+ | cytoplasm | 2.7.1.213, 2.7.1.48 | Paeniclostridium_sordellii_R29426__.RAST.CDS.2554 or Paeniclostridium_sordellii_R29426__.RAST.CDS.3106 | -
ITPcytidine 5-phosphotransferase | Cytidine + ITP(3-) => CMP + H+ + IDP(3-) | cytoplasm | 2.7.4.14 | Paeniclostridium_sordellii_R29426__.RAST.CDS.460 | -
Cytidylate Kinase (CMP) | ATP + CMP <=> ADP + CDP | cytoplasm | 2.7.4.14, 2.7.4.25 | Paeniclostridium_sordellii_R29426__.RAST.CDS.460 | -
Nucleoside-Diphosphate Kinase (ATP:CDP) | ATP + CDP <=> ADP + CTP | cytoplasm | 2.7.4.6 | - | -
ribonucleoside-triphosphate reductase (CTP) | CTP + Reduced thioredoxin => dCTP + H2O + Oxidized thioredoxin | cytoplasm | 1.17.4.2 | Paeniclostridium_sordellii_R29426__.RAST.CDS.3193 or Paeniclostridium_sordellii_R29426__.RAST.CDS.2048 or Paeniclostridium_sordellii_R29426__.RAST.CDS.2750 | -
Ribonucleoside-Diphosphate Reductase (CDP) | CDP + Reduced thioredoxin => dCDP + H2O + Oxidized thioredoxin | cytoplasm | 1.17.4.1 | Paeniclostridium_sordellii_R29426__.RAST.CDS.453 and Paeniclostridium_sordellii_R29426__.RAST.CDS.452 and unknown gene | -
Cytidylate Kinase (dCMP) | ATP + dCMP <=> ADP + dCDP | cytoplasm | 2.7.4.13, 2.7.4.14, 2.7.4.25 | Paeniclostridium_sordellii_R29426__.RAST.CDS.460 | -
Deoxyadenosine Deaminase | 2-deoxyadenosine + H2O + H+ => Deoxyinosine + Ammonium | cytoplasm | 3.5.4.4 | Paeniclostridium_sordellii_R29426__.RAST.CDS.371 or Paeniclostridium_sordellii_R29426__.RAST.CDS.874 | -
Deoxyadenosine Kinase | ATP + 2-deoxyadenosine => ADP + dAMP(2-) + H+ | cytoplasm | 2.7.1.145, 2.7.1.74, 2.7.1.76 | (Paeniclostridium_sordellii_R29426__.RAST.CDS.3388 or Paeniclostridium_sordellii_R29426__.RAST.CDS.3389) and (Paeniclostridium_sordellii_R29426__.RAST.CDS.3389 or Paeniclostridium_sordellii_R29426__.RAST.CDS.3388) | -
ATP:AMP Phosphotransferase Ec:2.7.4.11 | ATP + dAMP(2-) <=> ADP + dADP | cytoplasm | 2.7.4.11 | Paeniclostridium_sordellii_R29426__.RAST.CDS.2007 | -
guanylate kinase (GMPdATP) | dATP + GMP <=> dADP + GDP | cytoplasm | 2.7.4.8 | Paeniclostridium_sordellii_R29426__.RAST.CDS.2625 | -
Deoxyuridine Kinase (ATP:Deoxyuridine) | ATP + Deoxyuridine => ADP + dUMP + H+ | cytoplasm | 2.7.1.145, 2.7.1.21 | Paeniclostridium_sordellii_R29426__.RAST.CDS.3741 | -
Deoxyuridine Phosphorylase | Deoxyuridine + phosphate <=> 2-Deoxy-D-ribose 1-phosphate + uracil | cytoplasm | 2.4.2.1, 2.4.2.2, 2.4.2.3, 2.4.2.4 | Paeniclostridium_sordellii_R29426__.RAST.CDS.1487 or Paeniclostridium_sordellii_R29426__.RAST.CDS.2559 or Paeniclostridium_sordellii_R29426__.RAST.CDS.484 or Paeniclostridium_sordellii_R29426__.RAST.CDS.286 or Paeniclostridium_sordellii_R29426__.RAST.CDS.284 or Paeniclostridium_sordellii_R29426__.RAST.CDS.2558 | -
IMP Dehydrogenase | H2O + IMP + NAD+ => H+ + NADH + Xanthosine 5-phosphate | cytoplasm | 1.1.1.205 | Paeniclostridium_sordellii_R29426__.RAST.CDS.1012 or Paeniclostridium_sordellii_R29426__.RAST.CDS.3397 or Paeniclostridium_sordellii_R29426__.RAST.CDS.3760 | -
GMP Synthase | ATP + L-glutamine + H2O + Xanthosine 5-phosphate => AMP + L-glutamate + GMP + 2 H+ + Diphosphate | cytoplasm | 6.3.5.2 | Paeniclostridium_sordellii_R29426__.RAST.CDS.3398 | -
Guanylate Kinase (GMP:ATP) | ATP + GMP <=> ADP + GDP | cytoplasm | 2.7.4.8 | Paeniclostridium_sordellii_R29426__.RAST.CDS.2625 | -
Nucleoside-Diphosphate Kinase (ATP:GDP) | ATP + GDP <=> ADP + GTP | cytoplasm | 2.7.4.6 | - | -
Nucleoside-Diphosphate Kinase (ATP:UDP) | ATP + UDP <=> ADP + UTP | cytoplasm | 2.7.4.6 | - | -
UTPcytidine 5-phosphotransferase | Cytidine + UTP => CMP + H+ + UDP | cytoplasm | 2.7.1.48 | Paeniclostridium_sordellii_R29426__.RAST.CDS.2554 or Paeniclostridium_sordellii_R29426__.RAST.CDS.3106 | -
ribonucleoside-triphosphate reductase (UTP) | Reduced thioredoxin + UTP => dUTP + H2O + Oxidized thioredoxin | cytoplasm | 1.17.4.2 | Paeniclostridium_sordellii_R29426__.RAST.CDS.3193 or Paeniclostridium_sordellii_R29426__.RAST.CDS.2048 or Paeniclostridium_sordellii_R29426__.RAST.CDS.2750 | -
Purine-Nucleoside Phosphorylase (Adenosine) | Adenosine + phosphate <=> Adenine + alpha-D-Ribose 1-phosphate | cytoplasm | 2.4.2.1 | Paeniclostridium_sordellii_R29426__.RAST.CDS.2559 or Paeniclostridium_sordellii_R29426__.RAST.CDS.1487 or Paeniclostridium_sordellii_R29426__.RAST.CDS.286 or Paeniclostridium_sordellii_R29426__.RAST.CDS.484 | -
adenine deaminase | Adenine + H2O + H+ => Hypoxanthine + Ammonium | cytoplasm | 3.5.4.2 | Paeniclostridium_sordellii_R29426__.RAST.CDS.3459 | -
Purine-Nucleoside Phosphorylase (Xanthosine) | phosphate + xanthosine <=> alpha-D-Ribose 1-phosphate + Xanthine | cytoplasm | 2.4.2.-, 2.4.2.1 | Paeniclostridium_sordellii_R29426__.RAST.CDS.2559 or Paeniclostridium_sordellii_R29426__.RAST.CDS.1487 or Paeniclostridium_sordellii_R29426__.RAST.CDS.286 or Paeniclostridium_sordellii_R29426__.RAST.CDS.484 | -
Ribonucleoside-Diphosphate Reductase (ADP) | ADP + Reduced thioredoxin => dADP + H2O + Oxidized thioredoxin | cytoplasm | 1.17.4.1 | unknown gene and Paeniclostridium_sordellii_R29426__.RAST.CDS.452 and Paeniclostridium_sordellii_R29426__.RAST.CDS.453 | -
Ribonucleoside-Diphosphate Reductase (GDP) | GDP + Reduced thioredoxin => dGDP + H2O + Oxidized thioredoxin | cytoplasm | 1.17.4.1 | unknown gene and Paeniclostridium_sordellii_R29426__.RAST.CDS.453 and Paeniclostridium_sordellii_R29426__.RAST.CDS.452 | -
Deoxyguanylate Kinase (dGMP:ATP) | ATP + dGMP <=> ADP + dGDP | cytoplasm | 2.7.4.12, 2.7.4.13, 2.7.4.8 | Paeniclostridium_sordellii_R29426__.RAST.CDS.2625 | -
Ribonucleoside-Diphosphate Reductase (UDP) | Reduced thioredoxin + UDP => dUDP + H2O + Oxidized thioredoxin | cytoplasm | 1.17.4.1 | unknown gene and Paeniclostridium_sordellii_R29426__.RAST.CDS.453 and Paeniclostridium_sordellii_R29426__.RAST.CDS.452 | -
ribonucleoside-triphosphate reductase (ATP) | ATP + Reduced thioredoxin => dATP + H2O + Oxidized thioredoxin | cytoplasm | 1.17.4.2 | Paeniclostridium_sordellii_R29426__.RAST.CDS.2750 or Paeniclostridium_sordellii_R29426__.RAST.CDS.3193 or Paeniclostridium_sordellii_R29426__.RAST.CDS.2048 | -
ribonucleoside-triphosphate reductase (GTP) | GTP + Reduced thioredoxin => dGTP + H2O + Oxidized thioredoxin | cytoplasm | 1.17.4.2 | Paeniclostridium_sordellii_R29426__.RAST.CDS.2048 or Paeniclostridium_sordellii_R29426__.RAST.CDS.3193 or Paeniclostridium_sordellii_R29426__.RAST.CDS.2750 | -
Thymidine Kinase (ATP:Thymidine) | ATP + Thymidine => ADP + dTMP + H+ | cytoplasm | 2.7.1.145, 2.7.1.21 | Paeniclostridium_sordellii_R29426__.RAST.CDS.3741 | -
DTMP Kinase | ATP + dTMP => ADP + dTDP | cytoplasm | 2.7.4.12, 2.7.4.13, 2.7.4.9 | Paeniclostridium_sordellii_R29426__.RAST.CDS.3682 | -
Nucleoside-Diphosphate Kinase (ATP:dTDP) | ATP + dTDP <=> ADP + dTTP | cytoplasm | 2.7.4.6 | - | -
UMP Kinase | ATP + UMP <=> ADP + UDP | cytoplasm | 2.7.4.14, 2.7.4.22, 2.7.4.4 | - | -
ATP:Deoxyguanosine 5-Phosphotransferase | ATP + Deoxyguanosine => ADP + dGMP + H+ | cytoplasm | 2.7.1.113 | (Paeniclostridium_sordellii_R29426__.RAST.CDS.3389 or Paeniclostridium_sordellii_R29426__.RAST.CDS.3388) and (Paeniclostridium_sordellii_R29426__.RAST.CDS.3388 or Paeniclostridium_sordellii_R29426__.RAST.CDS.3389) | -